# Coenzyme metabolism > chlorophyll metabolism > chlorophyll biosynthesis > magnesium-chelatase complex > accessory component GUN4

Organism: Chlamydomonas reinhardtii
Source: MapMan bin assignment (PLAZA 5.0)

Genes assigned to this bin (1):
- CHLRE_05g246800v5 (uncharacterized protein)

Identifier: 7.13.1.1.4
Parent bin: Coenzyme metabolism > chlorophyll metabolism > chlorophyll biosynthesis > magnesium-chelatase complex
